# Carbon fixation in photosynthetic organisms - Toxoplasma gondii
KEGG pathway tgo00710
Organism: Toxoplasma gondii (Eukaryotes > Protists > Alveolates > Apicomplexans)
Projected from a reference pathway through KEGG orthologs, so not all of it need apply to this organism.
Class: Metabolism > Energy metabolism

[Reductive pentose phosphate cycle (Calvin cycle) (module M00165, partly present)]
1. CO2 + D-Ribulose 1,5-bisphosphate => 3-Phospho-D-glycerate. Reaction R00024. No gene is listed for this step.
2. 3-Phospho-D-glycerate => 3-Phospho-D-glyceroyl phosphate. ATP + 3-Phospho-D-glycerate <=> ADP + 3-Phospho-D-glyceroyl phosphate (R01512, EC 2.7.2.3). Catalysed by phosphoglycerate kinase: PGKII (7895626), PGKI (7896629).
3. 3-Phospho-D-glyceroyl phosphate => D-Glyceraldehyde 3-phosphate. D-Glyceraldehyde 3-phosphate + Orthophosphate + NAD+ <=> 3-Phospho-D-glyceroyl phosphate + NADH + H+ (R01061, EC 1.2.1.12). Catalysed by glyceraldehyde 3-phosphate dehydrogenase (phosphorylating): GAPDH1 (7897772).
4. D-Glyceraldehyde 3-phosphate <=> Glycerone phosphate (R01015, EC 5.3.1.1). Catalysed by triosephosphate isomerase (TIM): TPI-I (7897663), TPI-II (7898381).
5. D-Glyceraldehyde 3-phosphate + Glycerone phosphate => D-Fructose 1,6-bisphosphate. D-Fructose 1,6-bisphosphate <=> Glycerone phosphate + D-Glyceraldehyde 3-phosphate (R01068, EC 4.1.2.13). Catalysed by fructose-bisphosphate aldolase, class I: TGME49_236040 (7900118), TGME49_236050 (7900119).
6. D-Fructose 1,6-bisphosphate => D-Fructose 6-phosphate. D-Fructose 1,6-bisphosphate + H2O <=> D-Fructose 6-phosphate + Orthophosphate (R00762, EC 3.1.3.11). Catalysed by fructose-1,6-bisphosphatase I: TGME49_205380 (7897509), TGME49_247510 (7899264).
7. D-Fructose 6-phosphate + D-Glyceraldehyde 3-phosphate <=> D-Erythrose 4-phosphate + D-Xylulose 5-phosphate (R01067, EC 2.2.1.1). Catalysed by transketolase: TGME49_318310 (7896637).
8. D-Erythrose 4-phosphate + Glycerone phosphate => Sedoheptulose 1,7-bisphosphate. Sedoheptulose 1,7-bisphosphate <=> Glycerone phosphate + D-Erythrose 4-phosphate (R01829, EC 4.1.2.13). Catalysed by fructose-bisphosphate aldolase, class I: TGME49_236040, TGME49_236050.
9. From the product of step 7: D-Erythrose 4-phosphate + D-Fructose 6-phosphate => Sedoheptulose 7-phosphate + D-Glyceraldehyde 3-phosphate. Sedoheptulose 7-phosphate + D-Glyceraldehyde 3-phosphate <=> D-Erythrose 4-phosphate + D-Fructose 6-phosphate (R08575, EC 2.2.1.2). Catalysed by transaldolase: TGME49_229360 (7898384).
10. From the product of step 8: Sedoheptulose 1,7-bisphosphate => Sedoheptulose 7-phosphate. Sedoheptulose 1,7-bisphosphate + H2O <=> Sedoheptulose 7-phosphate + Orthophosphate (R01845, EC 3.1.3.37). Catalysed by sedoheptulose-bisphosphatase: TGME49_235700 (7899418).
11. Sedoheptulose 7-phosphate + D-Glyceraldehyde 3-phosphate <=> D-Ribose 5-phosphate + D-Xylulose 5-phosphate (R01641, EC 2.2.1.1). Catalysed by transketolase: TGME49_318310.
12. D-Ribose 5-phosphate <=> D-Ribulose 5-phosphate (R01056, EC 5.3.1.6). Catalysed by ribose 5-phosphate isomerase A: TGME49_239310 (7894919).
13. From the product of step 11: D-Xylulose 5-phosphate => D-Ribulose 5-phosphate. D-Ribulose 5-phosphate <=> D-Xylulose 5-phosphate (R01529, EC 5.1.3.1). Catalysed by ribulose-phosphate 3-epimerase: TGME49_247670 (7899303).
14. D-Ribulose 5-phosphate => D-Ribulose 1,5-bisphosphate. Reaction R01523. No gene is listed for this step.

[C4-dicarboxylic acid cycle, phosphoenolpyruvate carboxykinase type (module M00170, partly present)]
1. Phosphoenolpyruvate => Oxaloacetate. Reaction R00345. No gene is listed for this step.
2. Oxaloacetate <=> L-Aspartate. L-Aspartate + 2-Oxoglutarate <=> Oxaloacetate + L-Glutamate (R00355, EC 2.6.1.1). Catalysed by aspartate aminotransferase, cytoplasmic: TGME49_248600 (7895974).
3. L-Aspartate <=> Oxaloacetate. Reaction R00355 (TGME49_248600), as in step 2 of module M00170.
4. Oxaloacetate => Phosphoenolpyruvate. ATP + Oxaloacetate <=> ADP + Phosphoenolpyruvate + CO2 (R00341, EC 4.1.1.49). Catalysed by phosphoenolpyruvate carboxykinase (ATP): TGME49_289650 (7899375), TGME49_289930 (7897809).

[Further reactions]
Pyruvate <=> L-Alanine. L-Alanine + 2-Oxoglutarate <=> Pyruvate + L-Glutamate (R00258, EC 2.6.1.2). Catalysed by alanine transaminase: TGME49_264030 (7894795).

[Compounds on the reference map, across all species]
H2O; CO2; Pyruvate; Oxaloacetate; L-Alanine; L-Aspartate; Phosphoenolpyruvate; D-Fructose 6-phosphate; Glycerone phosphate; D-Ribose 5-phosphate; D-Glyceraldehyde 3-phosphate; (S)-Malate; 3-Phospho-D-glycerate; D-Ribulose 5-phosphate; D-Xylulose 5-phosphate; 3-Phospho-D-glyceroyl phosphate; D-Erythrose 4-phosphate; D-Fructose 1,6-bisphosphate; Sedoheptulose 1,7-bisphosphate; D-Ribulose 1,5-bisphosphate; Sedoheptulose 7-phosphate

[Related pathways]
Glycolysis / Gluconeogenesis; Phenylalanine, tyrosine and tryptophan biosynthesis; Glyoxylate and dicarboxylate metabolism
